# Chromatin organisation > nucleosome remodeling > SWI/SNF chromatin remodeling complexes

Organism: Secale cereale
Source: MapMan bin assignment (PLAZA 5.0)

Chromatin organisation > nucleosome remodeling > SWI/SNF chromatin remodeling complexes > core modules (12):
GWHGASIY020687, GWHGASIY001096, GWHGASIY028962, GWHGASIY009335, GWHGASIY008616, GWHGASIY030800, GWHGASIY028961, GWHGASIY031598, GWHGASIY010256, GWHGASIY035005, GWHGASIY032574, GWHGASIY001025

Chromatin organisation > nucleosome remodeling > SWI/SNF chromatin remodeling complexes > BAF-type modules (9):
- GWHGASIY007990
- GWHGASIY025779
- GWHGASIY008652
- GWHGASIY039279
- GWHGASIY007991
- GWHGASIY018558
- GWHGASIY025111
- GWHGASIY027818
- GWHGASIY029779

Chromatin organisation > nucleosome remodeling > SWI/SNF chromatin remodeling complexes > plant-specific components (10):
- GWHGASIY015138
- GWHGASIY013987
- GWHGASIY036746
- GWHGASIY015137
- GWHGASIY023013
- GWHGASIY038131
- GWHGASIY021269
- GWHGASIY002914
- GWHGASIY003560
- GWHGASIY031988

Identifier: 12.4.1
Parent bin: Chromatin organisation > nucleosome remodeling
Child terms with annotated genes: Chromatin organisation > nucleosome remodeling > SWI/SNF chromatin remodeling complexes > core modules (12); Chromatin organisation > nucleosome remodeling > SWI/SNF chromatin remodeling complexes > BAF-type modules (9); Chromatin organisation > nucleosome remodeling > SWI/SNF chromatin remodeling complexes > plant-specific components (10)
